One subsystem of EMBL GEMs Sulfitobacter mediterraneus KCTC 32188, a genome-scale metabolic model of Sulfitobacter mediterraneus KCTC 32188: 3 reactions and 10 genes.
The model file names no subsystems; reactions are grouped by the subsystem or pathway that their identifiers have in BiGG, VMH, KEGG or MetaCyc, so a group may be only a fragment of its pathway.

reaction | equation | compartment | EC | gene rule | PMID
Alanine racemase | L-Alanine <-> D-Alanine | cytosol | 5.1.1.1 | WP_025048989.1 or WP_081785656.1 | -
D-Amino acid dehydrogenase | D-Alanine + FAD + H2O -> FADH2 + Ammonium + Pyruvate | cytosol | 1.4.99.1 | WP_025046658.1 | -
Aspartate transaminase | 2-Oxoglutarate + L-Aspartate <-> L-Glutamate + Oxaloacetate | cytosol | 2.6.1.1 | WP_025046896.1 or WP_025047151.1 or WP_025047690.1 or WP_025048232.1 or WP_025049032.1 or WP_025049046.1 or WP_025049692.1 | -

Subsystem: Alanine and Aspartate Metabolism